Valine, leucine and isoleucine biosynthesis - Aurantivibrio infirmus 4NH20-0068
KEGG pathway aif00290
Organism: Aurantivibrio infirmus 4NH20-0068
Genes are placed on KEGG's reference pathway by orthology. The organism may not use every step.
Only part of this genome's gene assignments is listed here.
Class: Metabolism > Amino acid metabolism

Reactions
Pyruvate => (S)-2-Acetolactate. (S)-2-Acetolactate + CO2 <=> 2 Pyruvate (R00226, EC 2.2.1.6). Catalysed by acetolactate synthase I/III small subunit: ilvN_1 (NBRC116181_05650).
2-Oxobutanoate => (S)-2-Aceto-2-hydroxybutanoate. Pyruvate + 2-Oxobutanoate <=> (S)-2-Aceto-2-hydroxybutanoate + CO2 (R08648, EC 2.2.1.6). Catalysed by acetolactate synthase I/III small subunit: ilvN_1.
